Hyaluronan biosynthesis in Nothocercus julius

Class: Glycan biosynthesis. Proteins placed by automatic annotation (unreviewed entries).

Member: hyaluronan synthase (EC 2.4.1.212). Genes: Has2 (NOTJUL_R10722, A0A7K7W414)
  [hyaluronan](n) + UDP-N-acetyl-alpha-D-glucosamine = N-acetyl-beta-D-glucosaminyl-(1->4)-[hyaluronan](n) + UDP + H(+) [RHEA:20465]
  N-acetyl-beta-D-glucosaminyl-(1->4)-[hyaluronan](n) + UDP-alpha-D-glucuronate = [hyaluronan](n+1) + UDP + H(+) [RHEA:12528]
